O-Antigen nucleotide sugar biosynthesis - Chlamydomonas reinhardtii
KEGG pathway cre00541
Organism: Chlamydomonas reinhardtii (Eukaryotes > Plants > Green algae > Chlorophyceae)
Projected from a reference pathway through KEGG orthologs, so not all of it need apply to this organism.
Only part of this genome's gene assignments is listed here.
Class: Metabolism > Glycan biosynthesis and metabolism

UDP-L-Rha biosynthesis, UDP-Glc => UDP-L-Rha (module M01021, complete in this genome):
Step 1: UDP-glucose => UDP-4-dehydro-6-deoxy-D-glucose. UDP-glucose <=> UDP-4-dehydro-6-deoxy-D-glucose + H2O (R00293, EC 4.2.1.76). Catalysed by UDP-glucose 4,6-dehydratase: CHLRE_02g083800v5.
Step 2: UDP-4-dehydro-6-deoxy-D-glucose <=> UDP-4-keto-rhamnose (R08704, EC 1.1.1.-, 5.1.3.-). Catalysed by 3,5-epimerase/4-reductase: CHLRE_09g387171v5.
Step 3: UDP-4-keto-rhamnose => UDP-L-rhamnose. UDP-4-keto-rhamnose + NADPH + H+ <=> UDP-L-rhamnose + NADP+ (R08705, EC 1.1.1.-). Catalysed by 3,5-epimerase/4-reductase: CHLRE_09g387171v5.

Further reactions:
* UDP-glucose => UDP-glucuronate. UDP-glucose + H2O + 2 NAD+ <=> UDP-glucuronate + 2 NADH + 2 H+ (R00286, EC 1.1.1.22). Catalysed by UDPglucose 6-dehydrogenase: CHLRE_06g278185v5, CHLRE_07g357200v5, CHLRE_12g532450v5.
* dTDP-glucose => dTDP-4-oxo-6-deoxy-D-glucose. dTDP-glucose <=> dTDP-4-oxo-6-deoxy-D-glucose + H2O (R06513, EC 4.2.1.46). Catalysed by dTDP-glucose 4,6-dehydratase: CHLRE_02g083800v5.
* D-Mannose 1-phosphate <=> GDP-mannose. GTP + D-Mannose 1-phosphate <=> Diphosphate + GDP-mannose (R00885, EC 2.7.7.13). Catalysed by mannose-1-phosphate guanylyltransferase: CHLRE_16g672800v5.
* Ferricytochrome b5 => Ferrocytochrome b5. NADH + 2 Ferricytochrome b5 <=> NAD+ + 2 Ferrocytochrome b5 + H+ (R00100, EC 1.6.2.2). Catalysed by cytochrome-b5 reductase: CHLRE_03g145547v5.
* D-Glucose 1-phosphate <=> UDP-glucose. UTP + D-Glucose 1-phosphate <=> Diphosphate + UDP-glucose (R00289, EC 2.7.7.64, 2.7.7.9). Catalysed by UTP--glucose-1-phosphate uridylyltransferase: CHLRE_04g229700v5; UDP-sugar pyrophosphorylase: CHLRE_14g621751v5.
* N-Acetyl-alpha-D-glucosamine 1-phosphate => UDP-N-acetyl-alpha-D-glucosamine. UTP + N-Acetyl-alpha-D-glucosamine 1-phosphate <=> Diphosphate + UDP-N-acetyl-alpha-D-glucosamine (R00416, EC 2.7.7.23). Catalysed by UDP-N-acetylglucosamine/UDP-N-acetylgalactosamine diphosphorylase: CHLRE_07g345300v5.

Modules complete in this genome:
* UDP-L-Rha biosynthesis, UDP-Glc => UDP-L-Rha (M01021)
